One subsystem of EMBL GEMs Enterobacter kobei, a genome-scale metabolic model of Enterobacter kobei: 71 reactions and 71 genes.
The model file names no subsystems; reactions are grouped by the subsystem or pathway that their identifiers have in BiGG, VMH, KEGG or MetaCyc, so a group may be only a fragment of its pathway.

- Arsenate + 2 Reduced glutathione → Arsenite + Oxidized glutathione + H2O in the cytosol. Arsenate reductase (EC 1.20.4.1), encoded by WP_023316432.1 and WP_088219669.1.
- Calcium [cytosol] + H+ [periplasm] → H+ [cytosol] + Calcium [periplasm]. Calcium (Ca+2) transport out via proton antiport (periplasm), encoded by WP_088218674.1.
- Calcium [cytosol] + Sodium [periplasm] ⇌ Sodium [cytosol] + Calcium [periplasm]. Calcium / sodium antiporter (1:1), encoded by WP_088221674.1.
- H+ [cytosol] + 2 Chloride [periplasm] → 2 Chloride [cytosol] + H+ [periplasm]. Chloride transport out via proton antiport (2:1) (periplasm), encoded by WP_088220863.1.
- 4 Cu+ + 4 H+ + O2 → 4 Cu2+ + 2 H2O in the periplasm. Cuprous Oxidase (Cu+1) (EC 1.16.3), encoded by WP_088220840.1.
- Cu2+ [periplasm] → Cu2+ [cytosol]. Copper transport in via permease (no H+), encoded by WP_088221809.1.
- ATP [cytosol] + Cu2+ [cytosol] + H2O [cytosol] → ADP [cytosol] + H+ [cytosol] + Phosphate [cytosol] + Cu2+ [periplasm]. Copper (Cu+2) ABC transporter (periplasm) (EC 3.6.3.4), encoded by WP_088221030.1.
- Hydrogen cyanide + Thiosulfate → H+ + Sulfite + Thiocyanate in the periplasm. Cyanide sulfurtransferase (periplasmic) (EC 2.8.1.1), no gene assigned.
- Enterochelin + 3 H2O → 3 2,3-dihydroxybenzoylserine + 3 H+ in the cytosol. Enterochelin Esterase (EC 3.1.1), encoded by WP_088219533.1.
- Reduced FMN + Isethionic acid + O2 → FMN + Glycolaldehyde + H+ + H2O + Sulfite in the cytosol. FMNH2-dependent monooxygenase (EC 1.14.14.5), encoded by WP_088219742.1.
- Reduced FMN + Methanesulfonate + O2 → Formaldehyde + FMN + H+ + H2O + Sulfite in the cytosol. FMNH2-dependent monooxygenase (methanesulfonate) (EC 1.14.14.5), encoded by WP_088219742.1.
- Ethanesulfonate + Reduced FMN + O2 → Acetaldehyde + FMN + H+ + H2O + Sulfite in the cytosol. FMNH2-dependent monooxygenase (ethanesulfonate), encoded by WP_088219742.1.
- Butanesulfonate + Reduced FMN + O2 → Butanal + FMN + H+ + H2O + Sulfite in the cytosol. FMNH2-dependent monooxygenase (butanesulfonate) (EC 1.14.14.5), encoded by WP_088219742.1.
- Reduced FMN + O2 + Sulfoacetate → FMN + Glyoxylate + H+ + H2O + Sulfite in the cytosol. FMNH2-dependent monooxygenase (sulfoacetate), encoded by WP_088219742.1.
- ATP [cytosol] + H2O [cytosol] + Ferric 2,3-dihydroxybenzoylserine [periplasm] → ADP [cytosol] + Ferric 2,3-dihydroxybenzoylserine [cytosol] + H+ [cytosol] + Phosphate [cytosol]. Ferric 2,3-dihydroxybenzoylserine transport via ABC system (periplasm), encoded by WP_088219333.1 and WP_088219335.1 and WP_088219336.1 and WP_088219337.1.
- Ferric 2,3-dihydroxybenzoylserine → 2,3-dihydroxybenzoylserine + Fe3+ in the cytosol. Release of Fe(III) from ferric 2,3-dihydroxybenzoylserine, no gene assigned.
- ATP [cytosol] + H2O [cytosol] + Fe-enterobactin [periplasm] → ADP [cytosol] + Fe-enterobactin [cytosol] + H+ [cytosol] + Phosphate [cytosol]. Fe-enterobactin transport via ABC system (periplasm) (EC 3.6.3.34), encoded by WP_088219333.1 and WP_088219335.1 and WP_088219336.1 and WP_088219337.1.
- Fe-enterobactin + 3 H2O → 3 2,3-dihydroxybenzoylserine + Fe3+ + 3 H+ in the cytosol. Enterochelin Esterase (Fe containing), encoded by WP_088219533.1.
- Enterochelin [periplasm] + H+ [periplasm] → H+ [cytosol] + Enterochelin [extracellular space]. Enterochelin transport (secretion periplasm), encoded by WP_088221269.1 or WP_088221813.1.
- ATP [cytosol] + H2O [cytosol] + Ferroxamine [periplasm] → ADP [cytosol] + Ferroxamine [cytosol] + H+ [cytosol] + Phosphate [cytosol]. Ferroxamine transport via ABC system (periplasm), encoded by WP_088220859.1 and WP_088220860.1 and WP_088220861.1.
- FADH2 + 2 Ferroxamine → FAD + 2 Fe2+ + 2 Ferroxamine minus Fe(3) + 2 H+ in the cytosol. Ferroxamine reductase, encoded by WP_088220688.1.
- Fe2+ [cytosol] + H+ [periplasm] → H+ [cytosol] + Fe2+ [periplasm]. Iron (Fe+2) transport out via proton antiport (periplasm), encoded by WP_088222146.1.
- ATP [cytosol] + H2O [cytosol] + Fe2+ [periplasm] → ADP [cytosol] + Fe2+ [cytosol] + H+ [cytosol] + Phosphate [cytosol]. Iron (II) transport via ABC system (periplasm), encoded by WP_088219315.1 or WP_088220981.1.
- Fe2+ [periplasm] + H+ [periplasm] → Fe2+ [cytosol] + H+ [cytosol]. Iron (II) transport in via proton symport (periplasm), encoded by WP_088220094.1.
- Fe2+ [periplasm] → Fe2+ [cytosol]. Iron (+2) transport in via permease (no H+), encoded by WP_088221809.1.
- 4 Fe2+ + 4 H+ + O2 → 4 Fe3+ + 2 H2O in the periplasm. Ferroxidase (EC 1.16.3.1), encoded by WP_088220840.1.
- Ferroxamine minus Fe(3) [cytosol] + H+ [periplasm] → H+ [cytosol] + Ferroxamine minus Fe(3) [periplasm]. Ferroxamine (minus Fe3) secretion (to periplasm), no gene assigned.
- Ferroxamine minus Fe(3) [periplasm] + H+ [periplasm] → H+ [cytosol] + Ferroxamine minus Fe(3) [extracellular space]. Ferroxamine (minus Fe3) secretion (to extracellular), no gene assigned.
- 2 Ferroxamine + Reduced FMN → 2 Fe2+ + 2 Ferroxamine minus Fe(3) + FMN + 2 H+ in the cytosol. Ferroxamine reductase, encoded by WP_088220688.1.
- 2 Ferroxamine + Reduced riboflavin → 2 Fe2+ + 2 Ferroxamine minus Fe(3) + 2 H+ + Riboflavin in the cytosol. Ferroxamine reductase, encoded by WP_088220688.1.
- ATP [cytosol] + H2O [cytosol] + Hg2+ [cytosol] → ADP [cytosol] + H+ [cytosol] + Phosphate [cytosol] + Hg2+ [periplasm]. Mercury (Hg+2) ABC transporter (periplasm), encoded by WP_088221030.1.
- Hg2+ [cytosol] + H+ [periplasm] → H+ [cytosol] + Hg2+ [periplasm]. Mercury (Hg+2) transport out via proton antiport (periplasm), encoded by WP_088222146.1.
- Magnesium [periplasm] → Magnesium [cytosol]. Magnesium (+2) transport in via diffusion, encoded by WP_072571105.1.
- ATP [cytosol] + H2O [cytosol] + Magnesium [periplasm] → ADP [cytosol] + H+ [cytosol] + Magnesium [cytosol] + Phosphate [cytosol]. Magnesium (Mg+2) ABC transporter (ubtake, periplasm) (EC 3.6.3.2), encoded by WP_088219230.1 or WP_088220612.1.
- ATP [cytosol] + H2O [cytosol] + Molybdate [periplasm] → ADP [cytosol] + H+ [cytosol] + Molybdate [cytosol] + Phosphate [cytosol]. Molybdate transport via ABC system (periplasm) (EC 3.6.3.29), encoded by (WP_088219920.1 and WP_088219921.1 and WP_088220394.1) or (WP_088220114.1 and WP_088220115.1 and WP_088220116.1 and WP_088220117.1) or (WP_088220114.1 and WP_088220115.1 and WP_088220116.1 and WP_088222144.1).
- Nitrous oxide [periplasm] ⇌ Nitrous oxide [cytosol]. Nitrious oxide transport (diffusion), spontaneous (no gene).
- Sodium [cytosol] + 2 H+ [periplasm] → 2 H+ [cytosol] + Sodium [periplasm]. Sodium proton antiporter (H:NA is 2) (periplasm), encoded by WP_088220734.1.
- Sodium [cytosol] + H+ [periplasm] → H+ [cytosol] + Sodium [periplasm]. Sodium transport out via proton antiport (cytoplasm to periplasm), encoded by WP_088218674.1 or WP_088219820.1 or WP_088221996.1.
- Ammonium [periplasm] ⇌ Ammonium [cytosol]. Ammonia reversible transport (periplasm), encoded by WP_088220217.1 (can also be spontaneous).
- Nitric oxide [periplasm] ⇌ Nitric oxide [cytosol]. NO transport (diffusion), spontaneous (no gene).
- O2 [periplasm] ⇌ O2 [cytosol]. O2 transport via diffusion (periplasm), spontaneous (no gene).
- H+ [periplasm] + Phosphate [periplasm] ⇌ H+ [cytosol] + Phosphate [cytosol]. Phosphate reversible transport via symport (periplasm), encoded by WP_088221079.1.
- ATP [cytosol] + H2O [cytosol] + Phosphate [periplasm] → ADP [cytosol] + H+ [cytosol] + 2 Phosphate [cytosol]. Phosphate transport via ABC system (uptake, periplasm) (EC 3.6.3.27), encoded by WP_088221266.1 and WP_088221267.1 and WP_088221268.1 and WP_088221269.1.
- ATP [cytosol] + H2O [cytosol] + Salmochelin-S4-Fe-III [periplasm] → ADP [cytosol] + H+ [cytosol] + Phosphate [cytosol] + Salmochelin-S4-Fe-III [cytosol]. Salmochelin S4 Fe III transport via ABC system periplasm, encoded by WP_088219333.1 and WP_088219335.1 and WP_088219336.1 and WP_088219337.1.
- Reduced riboflavin + 2 Salmochelin-S4-Fe-III → 2 Fe2+ + 2 H+ + Riboflavin + 2 Salmochelin-S4 in the cytosol. Salmochelin S4 Fe III reduction Fe III unloading, no gene assigned.
- H+ [periplasm] + Salmochelin-S4 [periplasm] → H+ [cytosol] + Salmochelin-S4 [extracellular space]. Salmochelin S4 transport secretion periplasm, no gene assigned.
- H+ [periplasm] + Sulfate [periplasm] → H+ [cytosol] + Sulfate [cytosol]. Sulfate transport in via proton symport (periplasm to cytoplasm), encoded by WP_088218685.1.
- ATP [cytosol] + H2O [cytosol] + Sulfate [periplasm] → ADP [cytosol] + H+ [cytosol] + Phosphate [cytosol] + Sulfate [cytosol]. Sulfate transport via ABC system (periplasm) (EC 3.6.3.25), encoded by (WP_088219920.1 and WP_088219921.1 and WP_088220394.1) or (WP_088220114.1 and WP_088220115.1 and WP_088220116.1 and WP_088220117.1) or (WP_088220114.1 and WP_088220115.1 and WP_088220116.1 and WP_088222144.1).
- ATP [cytosol] + H2O [cytosol] + Thiosulfate [periplasm] → ADP [cytosol] + H+ [cytosol] + Phosphate [cytosol] + Thiosulfate [cytosol]. Thiosulfate transport via ABC system (periplasm) (EC 3.6.3.25), encoded by (WP_088220114.1 and WP_088220115.1 and WP_088220116.1 and WP_088220117.1) or (WP_088220114.1 and WP_088220115.1 and WP_088220116.1 and WP_088222144.1).
- ATP [cytosol] + Cadmium [cytosol] + H2O [cytosol] → ADP [cytosol] + H+ [cytosol] + Phosphate [cytosol] + Cadmium [periplasm]. Cadmium (Cd+2) ABC transporter (periplasm) (EC 3.6.3.46), encoded by WP_088221030.1.
- Cadmium [periplasm] → Cadmium [cytosol]. Cadmium (+2) transport in via permease (no H+), encoded by WP_088221809.1.
- Cadmium [cytosol] + H+ [periplasm] → H+ [cytosol] + Cadmium [periplasm]. Cadmium (Cd+2) transport out via proton antiport (periplasm), encoded by WP_088219932.1 or WP_088222146.1.
- ATP [cytosol] + Co2+ [cytosol] + H2O [cytosol] → ADP [cytosol] + H+ [cytosol] + Phosphate [cytosol] + Co2+ [periplasm]. Cobalt (Co+2) ABC transporter (periplasm), encoded by WP_088221030.1.
- Co2+ [periplasm] → Co2+ [cytosol]. Cobalt transport in via permease (no H+), encoded by WP_072571105.1 or WP_088221809.1.
- Co2+ [cytosol] + H+ [periplasm] → H+ [cytosol] + Co2+ [periplasm]. Cobalt (Co+2) transport out via proton antiport (periplasm), encoded by WP_088219932.1 or WP_088222146.1.
- ATP [cytosol] + H2O [cytosol] + Potassium [periplasm] → ADP [cytosol] + H+ [cytosol] + Potassium [cytosol] + Phosphate [cytosol]. Potassium ABC transporter (periplasm) (EC 3.6.3.12), encoded by (WP_088219961.1 and WP_088219962.1 and WP_088219963.1) or (WP_042392117.1 and WP_088219961.1 and WP_088219962.1 and WP_088219963.1).
- Potassium [cytosol] + H+ [periplasm] → H+ [cytosol] + Potassium [periplasm]. Potassium transport out via proton antiport (periplasm), encoded by WP_088218674.1 or WP_088219820.1 or WP_088220179.1 or WP_088220748.1 or WP_088220926.1 or WP_088221996.1 or WP_088222458.1.
- H+ [periplasm] + Potassium [periplasm] → H+ [cytosol] + Potassium [cytosol]. Potassium transport in via proton symport (periplasm), encoded by WP_088221286.1 or WP_088222413.1 or (WP_088218604.1 and WP_088222413.1) or (WP_088222315.1 and WP_088222413.1) or (WP_088218604.1 and WP_088222315.1 and WP_088222413.1).
- Mn2+ [cytosol] + H+ [periplasm] → H+ [cytosol] + Mn2+ [periplasm]. Manganese (Mn+2) transport out via proton antiport (periplasm), encoded by WP_088219932.1 or WP_088222146.1.
- Mn2+ [periplasm] → Mn2+ [cytosol]. Manganese transport in via permease (no H+), encoded by WP_088221809.1.
- ATP [cytosol] + H2O [cytosol] + Mn2+ [periplasm] → ADP [cytosol] + H+ [cytosol] + Mn2+ [cytosol] + Phosphate [cytosol]. Manganese Mn2 transport via ABC system periplasm (EC 3.6.3.35), encoded by WP_088221488.1 and WP_088221489.1 and WP_088221490.1 and WP_088221491.1.
- ATP [cytosol] + H2O [cytosol] + Nickel [cytosol] → ADP [cytosol] + H+ [cytosol] + Phosphate [cytosol] + Nickel [periplasm]. Nickle (Ni+2) ABC transporter (periplasm) (EC 3.6.3.24), encoded by WP_088221030.1.
- Nickel [periplasm] → Nickel [cytosol]. Nickel (+2) transport in via permease (no H+), encoded by WP_072571105.1.
- Nickel [cytosol] + H+ [periplasm] → H+ [cytosol] + Nickel [periplasm]. Nickle (Ni+2) transport out via proton antiport (periplasm), encoded by WP_088219932.1 or WP_088222146.1.
- ATP [cytosol] + H2O [cytosol] + Nickel [periplasm] → ADP [cytosol] + H+ [cytosol] + Nickel [cytosol] + Phosphate [cytosol]. Nickel transport via ABC system (uptake, periplasm) (EC 3.6.3.24), encoded by WP_088220612.1 or (WP_088220481.1 and WP_088220482.1 and WP_088220483.1 and WP_088220484.1 and WP_088220901.1).
- H+ [periplasm] + Nitrite [periplasm] ⇌ H+ [cytosol] + Nitrite [cytosol]. Nitrite transport in via proton symport, reversible (periplasm), encoded by WP_088218661.1 or WP_088220950.1.
- Nitrite [cytosol] + Nitrate [periplasm] → Nitrate [cytosol] + Nitrite [periplasm]. Nitrate transport in via nitrite antiport (periplasm), encoded by WP_088218661.1.
- ATP [cytosol] + H2O [cytosol] + Zinc [cytosol] → ADP [cytosol] + H+ [cytosol] + Phosphate [cytosol] + Zinc [periplasm]. Zinc (Zn+2) ABC transporter, efflux (periplasm) (EC 3.6.3.5), encoded by WP_088221030.1.
- Zinc [periplasm] → Zinc [cytosol]. Zinc transport in via permease (no H+), encoded by WP_088221809.1.
- Zinc [cytosol] + H+ [periplasm] → H+ [cytosol] + Zinc [periplasm]. Zinc (Zn+2) transport out via proton antiport (periplasm), encoded by WP_088219932.1 or WP_088222146.1.
- ATP [cytosol] + H2O [cytosol] + Zinc [periplasm] → ADP [cytosol] + H+ [cytosol] + Phosphate [cytosol] + Zinc [cytosol]. Zinc (Zn+2) transport via ABC system (periplasm) (EC 3.6.3.5), encoded by WP_088218784.1 and WP_088218785.1 and WP_088218786.1.

Genes: WP_023316432.1, WP_088219669.1, WP_088218674.1, WP_088221674.1, WP_088221030.1, WP_088219932.1, WP_088222146.1, WP_088221809.1, WP_088220863.1, WP_072571105.1, WP_088220840.1, WP_088219533.1, WP_088219742.1, WP_088219315.1, WP_088220981.1, WP_088220094.1, WP_088219333.1, WP_088219335.1, WP_088219336.1, WP_088219337.1, WP_088221269.1, WP_088221813.1, WP_088220859.1, WP_088220860.1, WP_088220861.1, WP_088220688.1, WP_088219961.1, WP_088219962.1, WP_088219963.1, WP_042392117.1, WP_088221286.1, WP_088222413.1, WP_088218604.1, WP_088222315.1, WP_088219820.1, WP_088220179.1, WP_088220748.1, WP_088220926.1, WP_088221996.1, WP_088222458.1, WP_088219230.1, WP_088220612.1, WP_088221488.1, WP_088221489.1, WP_088221490.1, WP_088221491.1, WP_088219920.1, WP_088219921.1, WP_088220394.1, WP_088220114.1, WP_088220115.1, WP_088220116.1, WP_088220117.1, WP_088222144.1, WP_088220734.1, WP_088220217.1, WP_088220481.1, WP_088220482.1, WP_088220483.1, WP_088220484.1, WP_088220901.1, WP_088218661.1, WP_088220950.1, WP_088221079.1, WP_088221266.1, WP_088221267.1, WP_088221268.1, WP_088218685.1, WP_088218784.1, WP_088218785.1, WP_088218786.1

Subsystem: Inorganic Ion Transport and Metabolism